Neomycin, kanamycin and gentamicin biosynthesis - Nesoenas mayeri (pink pigeon)
KEGG pathway nmay00524
Organism: Nesoenas mayeri (pink pigeon)
Derived from the reference map by orthology, which does not show that the pathway is active here.
Only part of this genome's gene assignments is listed here.
Class: Metabolism > Biosynthesis of other secondary metabolites

[Reactions]
D-Glucose => D-Glucose 6-phosphate. ATP + D-Glucose <=> ADP + D-Glucose 6-phosphate (R00299, EC 2.7.1.1). Catalysed by hexokinase: HK1 (308042170), LOC308042171 (308042171), HK3 (308045758), LOC308050306 (308050306).
